A KEGG organism pathway
Organism: Luteibacter aegosomatis (Prokaryotes > Bacteria > other Gammaproteobacteria > Luteibacter)
The steps and any description are KEGG's general ones. This genome's genes are matched to them by orthology.
Only part of this genome's gene assignments is listed here.

Reaction sequence 1
(1) Glycine + Lipoylprotein <=> [Protein]-S8-aminomethyldihydrolipoyllysine + CO2 (R03425, EC 1.4.4.2). Catalysed by glycine cleavage system P protein (glycine dehydrogenase): gcvP (L2Y94_13305).
(2) [Protein]-S8-aminomethyldihydrolipoyllysine + Tetrahydrofolate <=> Dihydrolipoylprotein + 5,10-Methylenetetrahydrofolate + Ammonia (R04125, EC 2.1.2.10). Catalysed by glycine cleavage system T protein (aminomethyltransferase): gcvT (L2Y94_04105).
(3) Dihydrolipoylprotein => Lipoylprotein. Dihydrolipoylprotein + NAD+ <=> Lipoylprotein + NADH + H+ (R03815, EC 1.8.1.4). Catalysed by dihydrolipoyl dehydrogenase: lpdA (L2Y94_03085), lpdA (L2Y94_13875).
(4) From the substrate of step 2: Glycine + Tetrahydrofolate => Ammonia + 5,10-Methylenetetrahydrofolate. Glycine + Tetrahydrofolate + NAD+ <=> 5,10-Methylenetetrahydrofolate + Ammonia + CO2 + NADH + H+ (R01221, EC 1.4.1.27). Catalysed by glycine cleavage system P protein (glycine dehydrogenase): gcvP; dihydrolipoyl dehydrogenase: lpdA; glycine cleavage system T protein (aminomethyltransferase): gcvT; glycine cleavage system H protein: gcvH (L2Y94_04110).

Reaction sequence 2 (genes listed for only part of it)
(1) 3-Phospho-D-glycerate <=> 3-Phosphonooxypyruvate. 3-Phospho-D-glycerate + NAD+ <=> 3-Phosphonooxypyruvate + NADH + H+ (R01513, EC 1.1.1.95). Catalysed by D-3-phosphoglycerate dehydrogenase / 2-oxoglutarate reductase: serA (L2Y94_15515).
(2) 3-Phosphonooxypyruvate <=> O-Phospho-L-serine. O-Phospho-L-serine + 2-Oxoglutarate <=> 3-Phosphonooxypyruvate + L-Glutamate (R04173, EC 2.6.1.52). Catalysed by phosphoserine aminotransferase: serC (L2Y94_15020).
(3) O-Phospho-L-serine => L-Serine. Reaction R00582.

Further reactions
O-Phospho-L-homoserine => L-Threonine. O-Phospho-L-homoserine + H2O <=> L-Threonine + Orthophosphate (R01466, EC 4.2.3.1). Catalysed by threonine synthase: thrC (L2Y94_19770).
Glycine <=> L-Serine. 5,10-Methylenetetrahydrofolate + Glycine + H2O <=> Tetrahydrofolate + L-Serine (R00945, EC 2.1.2.1). Catalysed by glycine hydroxymethyltransferase: L2Y94_04470.
L-Serine => Pyruvate. L-Serine <=> Pyruvate + Ammonia (R00220, EC 4.3.1.19). Catalysed by threonine dehydratase: L2Y94_19940.
L-Serine + L-Homocysteine => L-Cystathionine. L-Serine + L-Homocysteine <=> L-Cystathionine + H2O (R01290, EC 4.2.1.22). Catalysed by cystathionine beta-synthase: L2Y94_03940.
Glycine <=> L-2-Amino-3-oxobutanoic acid. Acetyl-CoA + Glycine <=> CoA + L-2-Amino-3-oxobutanoic acid (R00371, EC 2.3.1.29). Catalysed by glycine C-acetyltransferase: kbl (L2Y94_08085).
L-Threonine => 2-Oxobutanoate. L-Threonine <=> 2-Oxobutanoate + Ammonia (R00996, EC 4.3.1.19). Catalysed by threonine dehydratase: L2Y94_19940.
L-Threonine => L-2-Amino-3-oxobutanoic acid. L-Threonine + NAD+ <=> L-2-Amino-3-oxobutanoic acid + NADH + H+ (R01465, EC 1.1.1.103). Catalysed by threonine 3-dehydrogenase: tdh (L2Y94_08095).
L-Serine => L-Cysteine. L-Serine + Hydrogen sulfide <=> L-Cysteine + H2O (R00891, EC 4.2.1.22). Catalysed by cystathionine beta-synthase: L2Y94_03940.
L-Serine => Phosphatidylserine. CDP-diacylglycerol + L-Serine <=> CMP + Phosphatidylserine (R01800, EC 2.7.8.8). Catalysed by CDP-diacylglycerol---serine O-phosphatidyltransferase: pssA (L2Y94_06375).
L-Serine => L-Tryptophan. L-Serine + Indoleglycerol phosphate <=> L-Tryptophan + D-Glyceraldehyde 3-phosphate + H2O (R02722, EC 4.2.1.20). Catalysed by tryptophan synthase alpha chain: trpA (L2Y94_08170); tryptophan synthase beta chain: trpB (L2Y94_08165).
D-Glycerate <=> Hydroxypyruvate. D-Glycerate + NAD+ <=> Hydroxypyruvate + NADH + H+ (R01388, EC 1.1.1.81). Catalysed by glyoxylate/hydroxypyruvate/2-ketogluconate reductase: L2Y94_13020.
D-Glycerate <=> Hydroxypyruvate. D-Glycerate + NADP+ <=> Hydroxypyruvate + NADPH + H+ (R01392, EC 1.1.1.79, 1.1.1.81). Catalysed by glyoxylate/hydroxypyruvate/2-ketogluconate reductase: L2Y94_13020.
D-Glycerate => 3-Phospho-D-glycerate. ATP + D-Glycerate <=> ADP + 3-Phospho-D-glycerate (R01514, EC 2.7.1.31). Catalysed by D-glycerate 3-kinase: L2Y94_16140.
2-Phospho-D-glycerate <=> 3-Phospho-D-glycerate (R01518, EC 5.4.2.11). Catalysed by 2,3-bisphosphoglycerate-dependent phosphoglycerate mutase: gpmA (L2Y94_01460); 2,3-bisphosphoglycerate-dependent phosphoglycerate mutase: L2Y94_20450.

This pathway is Glycine, serine and threonine metabolism - Luteibacter aegosomatis.
KEGG pathway laeg00260
Class: Metabolism > Amino acid metabolism

Modules complete in this genome
Glycine cleavage system (M00621)
